L-tryptophan biosynthesis in Erythrobacter longus

Class: Amino-acid biosynthesis. Proteins placed by automatic annotation (unreviewed entries).

Sub-pathway: L-tryptophan from chorismate
Step 1 of 5: anthranilate synthase (EC 4.1.3.27). Genes: trpE (EH31_02180, A0A074N0R0)
  chorismate + L-glutamine = anthranilate + pyruvate + L-glutamate + H(+) [RHEA:21732]
Step 2 of 5: anthranilate phosphoribosyltransferase (EC 2.4.2.18). Genes: trpD (EH31_02205, A0A074N0R7)
  N-(5-phospho-beta-D-ribosyl)anthranilate + diphosphate = 5-phospho-alpha-D-ribose 1-diphosphate + anthranilate [RHEA:11768]
Step 3 of 5: phosphoribosylanthranilate isomerase (EC 5.3.1.24). Genes: trpF (EH31_03305, A0A074N1D6)
  N-(5-phospho-beta-D-ribosyl)anthranilate = 1-(2-carboxyphenylamino)-1-deoxy-D-ribulose 5-phosphate [RHEA:21540]
Step 4 of 5: indole-3-glycerol-phosphate synthase (EC 4.1.1.48). Genes: trpC (EH31_02210, A0A074MI10)
  1-(2-carboxyphenylamino)-1-deoxy-D-ribulose 5-phosphate + H(+) = (1S,2R)-1-C-(indol-3-yl)glycerol 3-phosphate + CO2 + H2O [RHEA:23476]
Step 5 of 5: tryptophan synthase (EC 4.2.1.20). Genes: trpA (EH31_03320, A0A074MFZ4), trpB (EH31_03310, A0A074MIN7)
  (1S,2R)-1-C-(indol-3-yl)glycerol 3-phosphate + L-serine = D-glyceraldehyde 3-phosphate + L-tryptophan + H2O [RHEA:10532]
